Organism: Eikenella longinqua. Proteins placed by automatic annotation (unreviewed entries).

Sub-pathway: prephenate from chorismate
Step 1 of 1: chorismate mutase (EC 5.4.99.5); prephenate dehydratase (EC 4.2.1.51). Genes: A7P95_07460 (A0A1A9RVX9)
  chorismate = prephenate [RHEA:13897]
  prephenate + H(+) = 3-phenylpyruvate + CO2 + H2O [RHEA:21648]

Pathway: prephenate biosynthesis (metabolic intermediate biosynthesis) in Eikenella longinqua.
